FoxO signaling pathway - Agrilus planipennis (emerald ash borer)
KEGG pathway apln04068
Organism: Agrilus planipennis (emerald ash borer) (Eukaryotes > Animals > Insects > Coleoptera)
Genes are placed on KEGG's reference pathway by orthology. The organism may not use every step.
Class: Environmental Information Processing > Signal transduction

Interactions and regulation (reference wiring, genes placed by orthology)
- Key: -> activation, -| inhibition, => induced expression, =| repressed expression, --- binding, -+- dissociation, ..> indirect effect, -/- lost interaction, ... state change.
- 108735178 [TGFBR1]/108735176 [TGFBR1] -> 108742511 [SMAD3]
- ADP -> 112905692 [STK11]/108734202 [STK11]
- 112905692 [STK11]/108734202 [STK11] -> AMPKalpha/alc; 108739565 [FOXO3]/108732264 [FOXO3] (phosphorylation)
- AMPKalpha/alc -> 108739565 [FOXO3]/108732264 [FOXO3] (phosphorylation)
- AMP -> 112905692 [STK11]/108734202 [STK11]
- Med -> 108742511 [SMAD3]
- bsk -> 108739565 [FOXO3]/108732264 [FOXO3] (phosphorylation)
- 108739531 [NLK] -| 108739565 [FOXO3]/108732264 [FOXO3] (phosphorylation)
- 108741730 [INS] -> 108740223 [INSR]/108741146 [INSR]/108742676 [INSR]
- 108740223 [INSR]/108741146 [INSR]/108742676 [INSR] -> chico
- chico -> Pi3K92E/112906114 [PIK3R1_2_3]/108741822 [PIK3R1_2_3]
- Pi3K92E/112906114 [PIK3R1_2_3]/108741822 [PIK3R1_2_3] -> Phosphatidylinositol-3,4,5-trisphosphate
- Phosphatidylinositol-3,4,5-trisphosphate -> Pdk1
- Pdk1 -> IKKbeta; 108737793 [AKT] (phosphorylation)
- 108737793 [AKT] -> IKKbeta (phosphorylation)
- 108737793 [AKT] -| 108739565 [FOXO3]/108732264 [FOXO3] (phosphorylation)
- IKKbeta -| 108739565 [FOXO3]/108732264 [FOXO3] (phosphorylation)
- IKKbeta -| Pten
- Pten -| Phosphatidylinositol-3,4,5-trisphosphate (dephosphorylation)
- 108739362 [HOMER] -> Pi3K92E/112906114 [PIK3R1_2_3]/108741822 [PIK3R1_2_3] (indirect effect)
- 108736247 [CSNK1E] -> 108739565 [FOXO3]/108732264 [FOXO3] (phosphorylation)
- 108737316 [P38] -> 108739565 [FOXO3]/108732264 [FOXO3] (phosphorylation)
- 108743822 [CDK2] -| 108739565 [FOXO3]/108732264 [FOXO3] (phosphorylation)
- Art1 -> 108739565 [FOXO3]/108732264 [FOXO3] (methylation)
- Usp7 -| 108739565 [FOXO3]/108732264 [FOXO3]
- 108739565 [FOXO3]/108732264 [FOXO3] => 112906187 [CCNB2]/108743361 [CCNB2]/108734773 [CCNB3]; 108741430 [CCND2]; polo/108732849 [PLK4]; Gadd45; BNIP3; Atg12; 112905633 [GABARAP]; Cat group (Cat, 108733154 [katE], 108733157 [katE], 108733158 [katE], 108743589 [katE], 112906095 [katE], 112904174 [katE], 108733153 [katE], 108733155 [katE], 108733173 [katE], 108733197 [katE], 108733940 [katE], 108733959 [katE], 108733962 [katE], 108733964 [katE], 108733967 [katE], 108733969 [katE], 108735154 [katE], 108735163 [katE]); Sod2; tefu; 108742270 [pckA]; 108734093 [FBXO25_32]
- Egfr/112904058 [EGFR] -> drk
- drk -> Sos/112905260 [SOS]
- Sos/112905260 [SOS] -> Ras85D
- Ras85D -> 108739255 [BRAF]
- 108739255 [BRAF] -> Dsor1 (phosphorylation)
- Dsor1 -> rl (phosphorylation)
- rl -| 108739565 [FOXO3]/108732264 [FOXO3] (phosphorylation)

Genes
- 108735178: TGF-beta receptor type-1-like [K04674; EC 2.7.11.30]
- 108735176: TGF-beta receptor type-1-like isoform X1 [K04674; EC 2.7.11.30]
- Med (108741106): mothers against decapentaplegic homolog 4 [K04501]
- 108742511: mothers against decapentaplegic homolog 3 [K23605]
- 112905692: serine/threonine-protein kinase STK11-like isoform X1 [K07298; EC 2.7.11.1]
- 108734202: serine/threonine-protein kinase STK11 isoform X1 [K07298; EC 2.7.11.1]
- AMPKalpha (108738700): 5'-AMP-activated protein kinase catalytic subunit alpha-2 [K07198; EC 2.7.11.31]
- alc (108742721): 5'-AMP-activated protein kinase subunit beta-1 [K07199]
- 108739531: serine/threonine-protein kinase NLK isoform X1 [K04468; EC 2.7.11.24]
- Skp2 (108744397): S-phase kinase-associated protein 2 [K03875]
- nej (108740623): CREB-binding protein isoform X1 [K04498; EC 2.3.1.48]
- Sirt1 (108734007): NAD-dependent histone deacetylase sirtuin-1 [K11411; EC 2.3.1.286]
- Usp7 (108744110): ubiquitin carboxyl-terminal hydrolase 7 isoform X1 [K11838; EC 3.4.19.12]
- bsk (108733634): stress-activated protein kinase JNK isoform X1 [K04440; EC 2.7.11.24]
- 108741730: LIRP-like isoform X1 [K04526]
- 108740223: insulin-like peptide receptor isoform X1 [K04527; EC 2.7.10.1]
- 108741146: uncharacterized protein LOC108741146 [K04527; EC 2.7.10.1]
- 108742676: insulin-like receptor [K04527; EC 2.7.10.1]
- chico (108734879): insulin receptor substrate 1 [K16172]
- Pi3K92E (108732483): phosphatidylinositol 4,5-bisphosphate 3-kinase catalytic subunit delta isoform [K00922; EC 2.7.1.153]
- 112906114: phosphatidylinositol 3-kinase regulatory subunit gamma-like [K02649]
- 108741822: uncharacterized protein LOC108741822 [K02649]
- Pdk1 (108742633): 3-phosphoinositide-dependent protein kinase 1 [K06276; EC 2.7.11.1]
- IKKbeta (108739858): inhibitor of nuclear factor kappa-B kinase subunit beta [K07209; EC 2.7.11.10]
- Pten (108733636): phosphatidylinositol 3,4,5-trisphosphate 3-phosphatase and dual-specificity protein phosphatase PTEN isoform X1 [K01110; EC 3.1.3.16, 3.1.3.48, 3.1.3.67]
- 108737793: RAC serine/threonine-protein kinase isoform X2 [K04456; EC 2.7.11.1]
- 108739565: forkhead box protein O4-like [K09408]
- 108732264: forkhead box protein O isoform X1 [K09408]
- 108739362: homer protein homolog 2 [K15010]
- 108736247: casein kinase I isoform X1 [K08960; EC 2.7.11.1]
- Egfr (108735607): epidermal growth factor receptor isoform X1 [K04361; EC 2.7.10.1]
- 112904058: epidermal growth factor receptor-like [K04361; EC 2.7.10.1]
- drk (108737266): protein enhancer of sevenless 2B [K04364]
- 112905260: protein son of sevenless-like [K03099]
- Sos (108743280): protein son of sevenless [K03099]
- Ras85D (108737639): ras-like protein 1 [K07827]
- 108739255: raf homolog serine/threonine-protein kinase Raf [K04365; EC 2.7.11.1]
- Dsor1 (108735268): dual specificity mitogen-activated protein kinase kinase dSOR1 [K04368; EC 2.7.12.2]
- rl (108744488): mitogen-activated protein kinase 1 [K04371; EC 2.7.11.24]
- 108737316: mitogen-activated protein kinase p38b isoform X1 [K04441; EC 2.7.11.24]
- 108743822: cyclin-dependent kinase 2-like [K02206; EC 2.7.11.22]
- Art1 (108735436): protein arginine N-methyltransferase 1 [K11434; EC 2.1.1.319]
- 108741502: fork head domain transcription factor slp2 [K09385]
- 108741503: fork head domain transcription factor slp2-like [K09385]
- 112906187: G2/mitotic-specific cyclin-B-like [K21770]
- 108743361: G2/mitotic-specific cyclin-B [K21770]
- 108734773: G2/mitotic-specific cyclin-B3 [K21771]
- 108741430: G1/S-specific cyclin-D2-like [K10151]
- polo (108733002): serine/threonine-protein kinase polo [K06631; EC 2.7.11.21]
- 108732849: serine/threonine-protein kinase PLK4 isoform X1 [K08863; EC 2.7.11.21]
- Gadd45 (108739786): growth arrest and DNA damage-inducible protein GADD45 alpha [K04402]
- BNIP3 (108739302): BCL2/adenovirus E1B 19 kDa protein-interacting protein 3 [K15464]
- Atg12 (108735080): autophagy protein 12-like isoform X1 [K08336]
- 112905633: gamma-aminobutyric acid receptor-associated protein [K08341]
- 108733154: catalase-like [K03781; EC 1.11.1.6]
- 108733157: catalase-like isoform X1 [K03781; EC 1.11.1.6]
- 108733158: catalase-like [K03781; EC 1.11.1.6]
- 108743589: catalase-like [K03781; EC 1.11.1.6]
- 112906095: catalase-like [K03781; EC 1.11.1.6]
- Cat (112906097): catalase-like [K03781; EC 1.11.1.6]
- 112904174: catalase-like [K03781; EC 1.11.1.6]
- 108733153: catalase-like [K03781; EC 1.11.1.6]
- 108733155: catalase-like [K03781; EC 1.11.1.6]
- 108733173: catalase-like [K03781; EC 1.11.1.6]
- 108733197: catalase-like [K03781; EC 1.11.1.6]
- 108733940: catalase-like [K03781; EC 1.11.1.6]
- 108733959: catalase-like [K03781; EC 1.11.1.6]
- 108733962: catalase-like [K03781; EC 1.11.1.6]
- 108733964: catalase-like isoform X1 [K03781; EC 1.11.1.6]
- 108733967: catalase-like [K03781; EC 1.11.1.6]
- 108733969: catalase-like isoform X1 [K03781; EC 1.11.1.6]
- 108735154: catalase-like [K03781; EC 1.11.1.6]
- 108735163: catalase-like [K03781; EC 1.11.1.6]
- Sod2 (112905396): superoxide dismutase [Mn], mitochondrial [K04564; EC 1.15.1.1]
- tefu (108733647): serine-protein kinase ATM [K04728; EC 2.7.11.1]
- 108742270: phosphoenolpyruvate carboxykinase [GTP] [K01596; EC 4.1.1.32]
- 108734093: F-box only protein 25 [K10305]
